Organism: Sorghum bicolor
Source: MapMan bin assignment (PLAZA 5.0)

Genes assigned to this bin (4):
- LOC8073913 (mitochondrial import inner membrane translocase subunit TIM23-3)
- LOC8065152 (mitochondrial import inner membrane translocase subunit TIM23-1)
- LOC8078004 (mitochondrial import inner membrane translocase subunit TIM23-2)
- LOC8056611 (mitochondrial import inner membrane translocase subunit TIM23-2)

MapMan bin: Protein translocation > mitochondrion > inner mitochondrion membrane TIM translocation system > component Tim23
Identifier: 23.2.3.5
Parent bin: Protein translocation > mitochondrion > inner mitochondrion membrane TIM translocation system
